Organism: Carica papaya
Source: MapMan bin assignment (PLAZA 5.0)

Genes assigned to this bin (2):
- Cpa.g.c48297
- Cpa.g.sc174.15

MapMan bin: Lipid metabolism > glycerolipid biosynthesis > diacylglycerol > phosphatidate phosphatase (LPP-gamma)
Identifier: 5.2.2.3
Parent bin: Lipid metabolism > glycerolipid biosynthesis > diacylglycerol
